Protoheme biosynthesis in Confluentibacter flavum

Class: Porphyrin-containing compound metabolism. Proteins placed by automatic annotation (unreviewed entries).

Sub-pathway: protoheme from protoporphyrin-IX
Step 1 of 1: protoporphyrin ferrochelatase (EC 4.98.1.1); coproporphyrin ferrochelatase (EC 4.99.1.9). Genes: hemH (CSW08_06295, A0A2N3HL25)
  heme b + 2 H(+) = protoporphyrin IX + Fe(2+) [RHEA:22584]
  Fe-coproporphyrin III + 2 H(+) = coproporphyrin III + Fe(2+) [RHEA:49572]
